16S rRNA modification in archaeon GW2011 AR10

Genome GCA_000830275.1 (Other_Archaea); 2 of 16 orthologous groups present.

- RsmA, 16S rRNA A1518 and A1519 N6-dimethyltransferase RsmA/KsgA/DIM1 (COG0030; EC 2.1.1.182): QT03_C0001G0227 (AJF59730.1, 236 aa), QT03_C0001G0518 (AJF60014.1, 277 aa)
- RsmC, 16S rRNA G1207 or 23S rRNA G1835 methylase RsmC/RlmG (COG2813; EC 2.1.1.172;EC 2.1.1.174): QT03_C0001G0640 (AJF60136.1, 281 aa)
Not found in this genome: RsmB (COG0144), RsmD (COG0742), RsmE (COG1385), RsmG (COG0357), RmsH (COG0275), RsmI (COG0313), RimM (COG0806), RsuA (COG1187), IMP4 (COG2136), Nop10 (COG2260), YbeY (COG0319), Tsr3 (COG2042), GAR1 (COG3277), RlmE (COG0293)
